Lipoprotein biosynthesis (signal peptide cleavage) in Rubripirellula amarantea

Class: Protein modification. Proteins placed by automatic annotation (unreviewed entries).

Other members. Genes: lspA (Pla22_08380, A0A5C5WRX1)
